A KEGG organism pathway
Organism: Algoriphagus halophytocola (Prokaryotes > Bacteria > Bacteroidota > Algoriphagus)
Derived from the reference map by orthology, which does not show that the pathway is active here.
Only part of this genome's gene assignments is listed here.

Reactions:
* 1-Acylglycerol => Glycerol. 1-Acylglycerol + H2O <=> Glycerol + Fatty acid (R01351, EC 3.1.1.23). Catalysed by acylglycerol lipase: OM944_06340.
* Glycerol => sn-Glycerol 3-phosphate. ATP + Glycerol <=> ADP + sn-Glycerol 3-phosphate (R00847, EC 2.7.1.30). Catalysed by glycerol kinase: glpK (OM944_10605).
* D-Glyceraldehyde <=> D-Glycerate. D-Glyceraldehyde + NAD+ + H2O <=> D-Glycerate + NADH + H+ (R01752, EC 1.2.1.3). Catalysed by aldehyde dehydrogenase (NAD+): OM944_13985.

Name of this pathway: Glycerolipid metabolism - Algoriphagus halophytocola
KEGG pathway ahao00561
Class: Metabolism > Lipid metabolism
